Organism: Drosophila kikkawai. Proteins placed by automatic annotation (unreviewed entries).

Sub-pathway: (S)-3-hydroxy-3-methylglutaryl-CoA from 3-isovaleryl-CoA
Step 1 of 3: isovaleryl-CoA dehydrogenase (EC 1.3.8.4); short-chain acyl-CoA dehydrogenase (EC 1.3.8.1). Genes: LOC108077475 (A0A6P4IV64)
  3-methylbutanoyl-CoA + oxidized [electron-transfer flavoprotein] + H(+) = 3-methylbut-2-enoyl-CoA + reduced [electron-transfer flavoprotein] [RHEA:12276]
  hexanoyl-CoA + oxidized [electron-transfer flavoprotein] + H(+) = (2E)-hexenoyl-CoA + reduced [electron-transfer flavoprotein] [RHEA:43464]
  butanoyl-CoA + oxidized [electron-transfer flavoprotein] + H(+) = (2E)-butenoyl-CoA + reduced [electron-transfer flavoprotein] [RHEA:24004]
  pentanoyl-CoA + oxidized [electron-transfer flavoprotein] + H(+) = (2E)-pentenoyl-CoA + reduced [electron-transfer flavoprotein] [RHEA:43456]
Step 2 of 3: methylcrotonoyl-CoA carboxylase (EC 6.4.1.4). Genes: Mccc2 (A0A6P4I1Q3)
  3-methylbut-2-enoyl-CoA + hydrogencarbonate + ATP = 3-methyl-(2E)-glutaconyl-CoA + ADP + phosphate + H(+) [RHEA:13589]

Pathway: L-leucine degradation (amino-acid degradation) in Drosophila kikkawai.
